Organism: Triticum dicoccoides
Source: MapMan bin assignment (PLAZA 5.0)

Genes assigned to this bin (4):
TRIDC2AG063220, TRIDC2BG067190, TRIDC6AG054900, TRIDC6BG064230

MapMan bin: RNA biosynthesis > organelle machinery > RNA polymerase activities > plastid-encoded RNA polymerase (PEP) complex > regulatory co-factor components > component TAC17
Identifier: 15.6.1.2.3.7
Parent bin: RNA biosynthesis > organelle machinery > RNA polymerase activities > plastid-encoded RNA polymerase (PEP) complex > regulatory co-factor components
